A KEGG organism pathway
Organism: Seriola dumerili (greater amberjack) (Eukaryotes > Animals > Fishes > other Teleostei)
Projected from a reference pathway through KEGG orthologs, so not all of it need apply to this organism.

## Reaction sequence 1 (genes listed for only part of it)
(1) L-Methionine => S-Adenosyl-L-methionine. Orthophosphate + Diphosphate + S-Adenosyl-L-methionine <=> ATP + L-Methionine + H2O (R00177, EC 2.5.1.6). Catalysed by S-adenosylmethionine synthetase: 111219559, mat2ab (111230930), mat2aa (111234264), mat1a (111235398), mat2al (111239048), mat2b (111239521).
(2) S-Adenosyl-L-methionine => S-Adenosylmethioninamine. S-Adenosyl-L-methionine + H+ <=> S-Adenosylmethioninamine + CO2 (R00178, EC 4.1.1.50). Catalysed by S-adenosylmethionine decarboxylase: amd1 (111240169).
(3) S-Adenosylmethioninamine => 5'-Methylthioadenosine. S-Adenosylmethioninamine + Putrescine <=> 5'-Methylthioadenosine + Spermidine (R01920, EC 2.5.1.16). Catalysed by spermidine synthase: srm (111219116).
(4) 5'-Methylthioadenosine => 5-Methylthio-D-ribose. Reaction R01401. No gene is listed for this step.
(5) 5-Methylthio-D-ribose => S-Methyl-5-thio-D-ribose 1-phosphate. Reaction R04143. No gene is listed for this step.
Alternative to steps 4-5: 5'-Methylthioadenosine => S-Methyl-5-thio-D-ribose 1-phosphate. 5'-Methylthioadenosine + Orthophosphate <=> Adenine + S-Methyl-5-thio-D-ribose 1-phosphate (R01402, EC 2.4.2.28). Catalysed by 5'-methylthioadenosine phosphorylase: mtap (111236605); purine-nucleoside/S-methyl-5'-thioadenosine phosphorylase / adenosine deaminase: lacc1 (111230421).
(6) S-Methyl-5-thio-D-ribose 1-phosphate <=> S-Methyl-5-thio-D-ribulose 1-phosphate (R04420, EC 5.3.1.23). Catalysed by methylthioribose-1-phosphate isomerase: mri1 (111229351).
(7) S-Methyl-5-thio-D-ribulose 1-phosphate => 2,3-Diketo-5-methylthiopentyl-1-phosphate. S-Methyl-5-thio-D-ribulose 1-phosphate <=> 2,3-Diketo-5-methylthiopentyl-1-phosphate + H2O (R07392, EC 4.2.1.109). Catalysed by methylthioribulose-1-phosphate dehydratase: apip (111224442).
(8) 2,3-Diketo-5-methylthiopentyl-1-phosphate => 2-Hydroxy-3-keto-5-methylthiopentenyl-1-phosphate. Reaction R07393. No gene is listed for this step.
(9) 2-Hydroxy-3-keto-5-methylthiopentenyl-1-phosphate => 1,2-Dihydroxy-5-(methylthio)pent-1-en-3-one. Reaction R07394. No gene is listed for this step.
Alternative to steps 8-9: 2,3-Diketo-5-methylthiopentyl-1-phosphate => 1,2-Dihydroxy-5-(methylthio)pent-1-en-3-one. 2,3-Diketo-5-methylthiopentyl-1-phosphate + H2O <=> 1,2-Dihydroxy-5-(methylthio)pent-1-en-3-one + Orthophosphate (R07395, EC 3.1.3.77). Catalysed by enolase-phosphatase E1: enoph1 (111217869).
(10) 1,2-Dihydroxy-5-(methylthio)pent-1-en-3-one => 4-Methylthio-2-oxobutanoic acid. 1,2-Dihydroxy-5-(methylthio)pent-1-en-3-one + Oxygen <=> 4-Methylthio-2-oxobutanoic acid + Formate (R07364, EC 1.13.11.54). Catalysed by 1,2-dihydroxy-3-keto-5-methylthiopentene dioxygenase: adi1 (111225628).
(11) 4-Methylthio-2-oxobutanoic acid => L-Methionine. 4-Methylthio-2-oxobutanoic acid + L-Glutamate <=> L-Methionine + 2-Oxoglutarate (R07396, EC 2.6.1.5). Catalysed by tyrosine aminotransferase: tat (111229552).

## Reaction sequence 2
(1) L-Methionine => S-Adenosyl-L-methionine. Reaction R00177 (111219559, mat2ab, mat2aa, mat1a, mat2al, mat2b), as in step 1 of reaction sequence 1.
(2) S-Adenosyl-L-methionine => S-Adenosyl-L-homocysteine. S-Adenosyl-L-methionine + DNA cytosine <=> S-Adenosyl-L-homocysteine + 5-Methylcytosine in DNA (R04858, EC 2.1.1.37). Catalysed by DNA (cytosine-5)-methyltransferase 1: dnmt1 (111217530); DNA (cytosine-5)-methyltransferase 3: 111225351, 111237101; DNA (cytosine-5)-methyltransferase 3B: 111234881, dnmt3ba (111234906), dnmt3bb.1 (111234923).
(3) S-Adenosyl-L-homocysteine => L-Homocysteine. S-Adenosyl-L-homocysteine + H2O <=> Adenosine + L-Homocysteine (R00192, EC 3.13.2.1). Catalysed by adenosylhomocysteinase: ahcyl1 (111219033), 111222085, ahcyl2b (111224680), 111228485, ahcy (111231568).
(4) L-Serine + L-Homocysteine => L-Cystathionine. L-Serine + L-Homocysteine <=> L-Cystathionine + H2O (R01290, EC 4.2.1.22). Catalysed by cystathionine beta-synthase: cbsb (111218426), 111236694.

## Further reactions
L-Cystathionine => L-Homocysteine. L-Cystathionine + H2O <=> L-Homocysteine + Ammonia + Pyruvate (R01286, EC 4.4.1.13). Catalysed by kynurenine---oxoglutarate transaminase / cysteine-S-conjugate beta-lyase / glutamine---phenylpyruvate transaminase: kyat3 (111231920), kyat1 (111237361).
L-Homocysteine => L-Methionine. 5-Methyltetrahydrofolate + L-Homocysteine <=> Tetrahydrofolate + L-Methionine (R00946, EC 2.1.1.13). Catalysed by 5-methyltetrahydrofolate--homocysteine methyltransferase: mtr (111237088).
L-Cystathionine <=> L-Cysteine. L-Cystathionine + H2O <=> L-Cysteine + Ammonia + 2-Oxobutanoate (R01001, EC 4.4.1.1). Catalysed by cystathionine gamma-lyase: cth (111216557).
4-Methylthio-2-oxobutanoic acid => L-Methionine. L-Methionine + H2O + Oxygen <=> 4-Methylthio-2-oxobutanoic acid + Ammonia + Hydrogen peroxide (R00648, EC 1.4.3.2). Catalysed by L-amino-acid oxidase: il4i1 (111234776), 111236665, 111236666.
S-Adenosyl-L-methionine => S-Adenosyl-L-homocysteine. S-Adenosyl-L-methionine + Glycine <=> S-Adenosyl-L-homocysteine + Sarcosine (R00367, EC 2.1.1.20). Catalysed by glycine N-methyltransferase: gnmt (111226206).
S-Adenosylmethioninamine => 5'-Methylthioadenosine. S-Adenosylmethioninamine + Spermidine <=> 5'-Methylthioadenosine + Spermine (R02869, EC 2.5.1.22). Catalysed by spermine synthase: sms (111234621).
1,2-Dihydroxy-5-(methylthio)pent-1-en-3-one => 3-(Methylthio)propanoate. 1,2-Dihydroxy-5-(methylthio)pent-1-en-3-one + Oxygen <=> 3-(Methylthio)propanoate + Formate + CO (R07363, EC 1.13.11.53). Catalysed by 1,2-dihydroxy-3-keto-5-methylthiopentene dioxygenase: adi1.
L-Homocysteine => L-Methionine. Betaine + L-Homocysteine <=> N,N-Dimethylglycine + L-Methionine (R02821, EC 2.1.1.5). Catalysed by betaine-homocysteine S-methyltransferase: 111229230, 111237735, 111237759, bhmt (111239026).
L-Homocysteine => L-Methionine. S-Methyl-L-methionine + L-Homocysteine <=> 2 L-Methionine (R11063, EC 2.1.1.10). Catalysed by homocysteine S-methyltransferase: zgc:172121 (111238457).
2-Oxobutanoate <=> (S)-2-Aminobutanoate. (S)-2-Aminobutanoate + 2-Oxoglutarate <=> 2-Oxobutanoate + L-Glutamate (R10991, EC 2.6.1.42). Catalysed by branched-chain amino acid aminotransferase: bcat2 (111217581), bcat1 (111224810).
(S)-2-Aminobutanoate => gamma-L-Glutamyl-L-2-aminobutyrate. ATP + L-Glutamate + (S)-2-Aminobutanoate <=> ADP + Orthophosphate + gamma-L-Glutamyl-L-2-aminobutyrate (R10993, EC 6.3.2.2). Catalysed by glutamate---cysteine ligase catalytic subunit: gclc (111235190); glutamate---cysteine ligase regulatory subunit: gclm (111232165).
gamma-L-Glutamyl-L-2-aminobutyrate => Ophthalmate. ATP + gamma-L-Glutamyl-L-2-aminobutyrate + Glycine <=> ADP + Orthophosphate + Ophthalmate (R10994, EC 6.3.2.3). Catalysed by glutathione synthase: 111230735, gss (111230751).
2-Oxobutanoate <=> (S)-2-Aminobutanoate. L-Alanine + 2-Oxobutanoate <=> Pyruvate + (S)-2-Aminobutanoate (R10992, EC 2.6.1.44). Catalysed by alanine-glyoxylate transaminase / (R)-3-amino-2-methylpropionate-pyruvate transaminase: agxt2 (111234697), 111234704.
L-Cysteine <=> Pyruvate. L-Cysteine + H2O <=> Hydrogen sulfide + Pyruvate + Ammonia (R00782, EC 4.4.1.1, 4.4.1.13). Catalysed by kynurenine---oxoglutarate transaminase / cysteine-S-conjugate beta-lyase / glutamine---phenylpyruvate transaminase: kyat3, kyat1; cystathionine gamma-lyase: cth.
L-Cysteine => 3-Sulfino-L-alanine. L-Cysteine + Oxygen <=> 3-Sulfino-L-alanine (R00893, EC 1.13.11.20). Catalysed by cysteine dioxygenase: cdo1 (111236527).
3-Sulfino-L-alanine => 3-Sulfinylpyruvate. 3-Sulfino-L-alanine + 2-Oxoglutarate <=> 3-Sulfinylpyruvate + L-Glutamate (R02619, EC 2.6.1.1). Catalysed by aspartate aminotransferase, cytoplasmic: got1l1 (111227212), got1 (111235370), 111235841; aspartate aminotransferase, mitochondrial: got2 (111220292).
Mercaptopyruvate => 3-Mercaptolactate. 3-Mercaptolactate + NAD+ <=> Mercaptopyruvate + NADH + H+ (R03104, EC 1.1.1.27). Catalysed by L-lactate dehydrogenase: ldhba (111224501), ldha (111228572), ldhbb (111229567).
Mercaptopyruvate => Pyruvate. Mercaptopyruvate + Thioredoxin <=> Hydrogen sulfide + Pyruvate + Thioredoxin disulfide (R03105, EC 2.8.1.2). Catalysed by thiosulfate/3-mercaptopyruvate sulfurtransferase: 111216678, 111230315, 111230316.
L-Cysteine <=> Mercaptopyruvate. L-Cysteine + 2-Oxoglutarate <=> Mercaptopyruvate + Glutamate (R00896, EC 2.6.1.1). Catalysed by aspartate aminotransferase, cytoplasmic: got1l1, got1, 111235841; aspartate aminotransferase, mitochondrial: got2.
L-Cysteate <=> 3-Sulfopyruvate. L-Cysteate + 2-Oxoglutarate <=> 3-Sulfopyruvate + L-Glutamate (R02433, EC 2.6.1.1). Catalysed by aspartate aminotransferase, cytoplasmic: got1l1, got1, 111235841; aspartate aminotransferase, mitochondrial: got2.
L-Cystine => Thiocysteine. L-Cystine + H2O <=> Pyruvate + Ammonia + Thiocysteine (R02408, EC 4.4.1.1, 4.4.1.13). Catalysed by kynurenine---oxoglutarate transaminase / cysteine-S-conjugate beta-lyase / glutamine---phenylpyruvate transaminase: kyat3, kyat1; cystathionine gamma-lyase: cth.
L-Serine => Dehydroalanine. L-Serine <=> Dehydroalanine + H2O (R00590, EC 4.3.1.17). Catalysed by L-serine/L-threonine ammonia-lyase: sdsl (111225598), sds (111230919).
O-Phospho-L-serine <=> 3-Phosphonooxypyruvate. O-Phospho-L-serine + 2-Oxoglutarate <=> 3-Phosphonooxypyruvate + L-Glutamate (R04173, EC 2.6.1.52). Catalysed by phosphoserine aminotransferase: psat1 (111236161).
3-Phosphonooxypyruvate <=> 3-Phospho-D-glycerate. 3-Phospho-D-glycerate + NAD+ <=> 3-Phosphonooxypyruvate + NADH + H+ (R01513, EC 1.1.1.95). Catalysed by D-3-phosphoglycerate dehydrogenase / 2-oxoglutarate reductase: phgdh (111218492).
(2R)-3-Sulfolactate <=> 3-Sulfopyruvate. (2R)-3-Sulfolactate + NAD+ <=> 3-Sulfopyruvate + NADH + H+ (R07136, EC 1.1.1.37). Catalysed by malate dehydrogenase: mdh1ab (111227419), mdh1 (111232961); malate dehydrogenase: mdh2 (111227633).

## Compounds on the reference map, across all species
S-Adenosyl-L-methionine; S-Adenosyl-L-homocysteine; Pyruvate; L-Alanine; L-Aspartate; Glutathione; Sulfate; L-Serine; L-Methionine; Sulfite; L-Cysteine; 2-Oxobutanoate; L-Homocysteine; 5'-Methylthioadenosine; 3-Phospho-D-glycerate; L-Homoserine; Hydrogen sulfide; Methanethiol; L-Aspartate 4-semialdehyde; L-Cystine; L-Cysteate; 3-Sulfino-L-alanine; D-Cysteine; Mercaptopyruvate; O-Acetyl-L-serine; O-Phospho-L-serine; O-Acetyl-L-homoserine; O-Phospho-L-homoserine; O-Succinyl-L-homoserine; S-Adenosylmethioninamine; 4-Methylthio-2-oxobutanoic acid; 1-Aminocyclopropane-1-carboxylate; L-Homocystine; Thiocysteine; Dehydroalanine; L-Cystathionine; (S)-2-Aminobutanoate; L-Methionine S-oxide; 4-Phospho-L-aspartate; 5-Methylthio-D-ribose; N-Formylmethionine; 3-Phosphonooxypyruvate; S-Inosyl-L-homocysteine; S-Ribosyl-L-homocysteine; S-Methyl-5-thio-D-ribose 1-phosphate; S-Methyl-5-thio-D-ribulose 1-phosphate; Nicotianamine; Aminoacyl-L-methionine; S-Glutathionyl-L-cysteine; 3-Sulfinylpyruvate; 3-Sulfopyruvate; 3-Mercaptolactate; S-Sulfo-L-cysteine; Ethylene; 3-(Methylthio)propanoate; Sulfur dioxide; 1-Deoxy-D-xylulose 5-phosphate; HSO3-; (S)-3-Sulfolactate; (2R)-3-Sulfolactate; 1,2-Dihydroxy-5-(methylthio)pent-1-en-3-one; 2,3-Diketo-5-methylthiopentyl-1-phosphate; 2-Hydroxy-3-keto-5-methylthiopentenyl-1-phosphate; N-Acyl-L-homoserine lactone; 5'-S-Methyl-5'-thioinosine; gamma-L-Glutamyl-L-2-aminobutyrate; Ophthalmate; S-Methyl-1-thio-D-xylulose 5-phosphate

The pathway described above: Cysteine and methionine metabolism - Seriola dumerili (greater amberjack)
KEGG pathway sdu00270
Class: Metabolism > Amino acid metabolism

Cysteine and methionine are sulfur-containing amino acids. Cysteine is synthesized from serine through different pathways in different organism groups. In bacteria and plants, cysteine is converted from serine (via acetylserine) by transfer of hydrogen sulfide. In animals, methionine-derived homocysteine is used as sulfur source and its condensation product with serine (cystathionine) is converted to cysteine. Cysteine is metabolized to pyruvate in multiple routes. Methionine is an essential amino acid, which animals cannot synthesize. In bacteria and plants, methionine is synthesized from aspartate. S-Adenosylmethionine (SAM), synthesized from methionine and ATP, is a methyl group donor in many important transfer reactions including DNA methylation for regulation of gene expression. SAM may also be used to regenerate methionine in the methionine salvage pathway.

## Modules complete in this genome
Methionine degradation (M00035)
Methionine salvage pathway (M00034)
Cysteine biosynthesis, homocysteine + serine => cysteine (M00338)

## Related pathways
Glycolysis / Gluconeogenesis; Alanine, aspartate and glutamate metabolism; Glycine, serine and threonine metabolism; Valine, leucine and isoleucine biosynthesis; Taurine and hypotaurine metabolism; Glutathione metabolism; Pyruvate metabolism; Propanoate metabolism; Pantothenate and CoA biosynthesis; Terpenoid backbone biosynthesis; Sulfur metabolism
